A KEGG organism pathway
Organism: Pomacea canaliculata (golden apple snail) (Eukaryotes > Animals > other Protostomes > Mollusks)
The steps and any description are KEGG's general ones. This genome's genes are matched to them by orthology.

Reaction sequence 1 (genes listed for only part of it):
1) D-Glucose 1-phosphate => UDP-glucose. UTP + D-Glucose 1-phosphate <=> Diphosphate + UDP-glucose (R00289, EC 2.7.7.9). Catalysed by UTP--glucose-1-phosphate uridylyltransferase: 112571345.
2) UDP-glucose => UDP-glucuronate. UDP-glucose + H2O + 2 NAD+ <=> UDP-glucuronate + 2 NADH + 2 H+ (R00286, EC 1.1.1.22). Catalysed by UDPglucose 6-dehydrogenase: 112559054.
3) UDP-glucuronate <=> beta-D-Glucuronoside. UDP-glucuronate + ROH <=> UDP + beta-D-Glucuronoside (R01383, EC 2.4.1.17). Catalysed by glucuronosyltransferase: 112562471, 112564439, 112564447, 112567634, 112567635, 112567637, 112567638, 112567639, 112567640, 112567642, 112567643, 112567644, 112567645, 112567646, 112567647, 112567651, 112567652, 112567655, 112567658, 112569585, 112571694, 112573335, 112575339, 112576958, 112577342.
4) beta-D-Glucuronoside => D-Glucuronate. H2O + beta-D-Glucuronoside <=> D-Glucuronate + Alcohol (R01478, EC 3.2.1.31). Catalysed by beta-glucuronidase: 112561259, 112561260, 112561261.
5) D-Glucuronate <=> L-Gulonate. Reaction R01481. No gene is listed for this step.
6) L-Gulonate <=> L-Gulono-1,4-lactone. L-Gulono-1,4-lactone + H2O <=> L-Gulonate (R02933, EC 3.1.1.17). Catalysed by gluconolactonase: 112573810, 112574060, 112574358.
7) L-Gulono-1,4-lactone => Ascorbate. L-Gulono-1,4-lactone + Oxygen <=> L-xylo-Hexulonolactone + Hydrogen peroxide (R03184, EC 1.1.3.8). Catalysed by L-gulonolactone oxidase: 112559251. Then: Ascorbate <=> L-xylo-Hexulonolactone (R00647). Non-enzymatic. Alternatively: L-Gulono-1,4-lactone + Oxygen <=> Ascorbate + Hydrogen peroxide (R10053, EC 1.1.3.8). Catalysed by L-gulonolactone oxidase: 112559251.

Further reactions:
* myo-Inositol => D-Glucuronate. myo-Inositol + Oxygen <=> D-Glucuronate + H2O (R01184, EC 1.13.99.1). Catalysed by inositol oxygenase: 112558078.
* UDP-glucuronate => D-Glucuronate. UDP-glucuronate + H2O <=> UDP + D-Glucuronate (R08615, EC 2.4.1.17). Catalysed by glucuronosyltransferase: 112562471, 112564439, 112564447, 112567634, 112567635, 112567637, 112567638, 112567639, 112567640, 112567642, 112567643, 112567644, 112567645, 112567646, 112567647, 112567651, 112567652, 112567655, 112567658, 112569585, 112571694, 112573335, 112575339, 112576958, 112577342.
* D-Glucuronolactone <=> D-Glucarate. D-Glucuronolactone + NAD+ + 2 H2O <=> D-Glucarate + NADH + H+ (R02957, EC 1.2.1.3). Catalysed by aldehyde dehydrogenase (NAD+): 112554276, 112566866; aldehyde dehydrogenase family 9 member A1: 112564937; aldehyde dehydrogenase family 7 member A1: 112553791.
* 2,5-Dioxopentanoate <=> 2-Oxoglutarate. 2,5-Dioxopentanoate + NADP+ + H2O <=> 2-Oxoglutarate + NADPH + H+ (R00264, EC 1.2.1.3). Catalysed by aldehyde dehydrogenase (NAD+): 112554276, 112566866.
* Dehydroascorbate <=> Ascorbate. Dehydroascorbate + 2 Glutathione <=> Glutathione disulfide + Ascorbate (R01108, EC 1.8.5.1). Catalysed by glutathione dehydrogenase/transferase: 112571966.

Compounds on the reference map, across all species:
Pyruvate; 2-Oxoglutarate; UDP-glucose; Ascorbate; GDP-mannose; myo-Inositol; UDP-glucuronate; D-Glucuronate; D-Arabinose; D-Xylulose 5-phosphate; L-Arabinose; D-Galacturonate; 2,5-Dioxopentanoate; L-Arabinonate; D-Tagaturonate; UDP-D-galacturonate; 3-Dehydro-L-gulonate; D-Arabinono-1,4-lactone; 5-Dehydro-4-deoxy-D-glucarate; 2-Dehydro-3-deoxy-L-arabinonate; L-Gulonate; D-Glucarate; D-Arabinonate; D-Galactarate; L-Gulono-1,4-lactone; Monodehydroascorbate; L-Ribulose 5-phosphate; L-Arabinono-1,4-lactone; L-Galactono-1,4-lactone; 2-Hydroxy-3-oxopropanoate; Threonate; L-Galactose; GDP-L-galactose; D-Glucuronolactone; beta-D-Glucuronoside; 3-Dehydro-L-threonate; L-xylo-Hexulonolactone; L-Xylulose 5-phosphate; 2-Dehydro-3-deoxy-D-xylonate; 2-Dehydro-3-deoxy-D-glucarate; 1-Phospho-alpha-D-galacturonate; (4R,5S)-4,5,6-Trihydroxy-2,3-dioxohexanoate; D-Glucuronate 1-phosphate; L-Xylonate; L-Lyxonate; Dehydroascorbate; Dehydro-D-arabinono-1,4-lactone; 3-Dehydro-L-gulonate 6-phosphate; L-Gulose; L-Gulose 1-phosphate; GDP-L-gulose; beta-L-Galactose 1-phosphate; L-Galactonate; L-Ascorbate 6-phosphate; D-Galactaro-1,5-lactone; D-Galactaro-1,4-lactone; L-Galactono-1,5-lactone

This pathway is Ascorbate and aldarate metabolism - Pomacea canaliculata (golden apple snail).
KEGG pathway pcan00053
Class: Metabolism > Carbohydrate metabolism

Related pathways:
* Citrate cycle (TCA cycle); Pentose and glucuronate interconversions; Fructose and mannose metabolism; Amino sugar and nucleotide sugar metabolism; Glyoxylate and dicarboxylate metabolism
